xyloglucan biosynthesis

Organism: Cajanus Cajan
Source: PigeonpeaCyc enzyme list, placed on PMN pathways by enzyme name (computationally predicted pathway/genome database)

Identifier: PWY-5936
Pathway class: Polysaccharide Biosynthesis
Evidence in the reference record: experimental
References: PMID 17011813, 12837954, 12032363

Summary (from the reference record of this pathway):
General Background Xyloglucan is the major component of the hemicellulose in cell walls of dicotyledon type I and non-graminaceous monocotyledons plants. It also exists in some seeds of trees growing in the tropical zone. Xyloglucan interacts with cellulose microfibrils via hydrogen bonds to form a structural network that is assumed to play a key role in cell wall integrity. Cross-linking between the xyloglucan chains is a major factor in the stability of the resulting three-dimensional matrix. Xyloglucan has a backbone of β-1,4-linked glucose residues, most of which are substituted in C-6 by α-D-xylosyl residues [PMID 8252539]. Some of the xylosyl residues are further substituted by (1,2)-β-D-galactosyl residues, and some of the galactosyl residues are capped by (1,2)-α-L-fucose [PMID 12837954, 17011813]. A common terminology uses G for basic non-substituted glucosyl units within a xylosylglycan, X for glucose residues substituted by α-D-xylose, L for glucose residues substituted by α-D-xylose and β-D-galactose, and F for glucose residues substituted by α-D-xylose, β-D-galactose and α-L-fucose. Fucosyl residues are typically absent from seed xyloglucans but present on the xyloglucans in the vegatative portions of the same plant. Most xylosylglucans consist of repeating heptasaccharide XXXG units. The average molecular weight of xyloglucan is more than 50 000. About This Pathway The biosynthesis of xyloglucan is still not well understood. It is well established that xyloglucan is assembled within Golgi stacks and transported in Golgi-derived vesicles to the cell wall. The glucan synthase that is involved in xyloglucan synthesis is likely encoded by AT3G28180 gene, characterized from Nasturtium and Arabidopsis [PMID 17488821]. Three xyloglucan 6-xylosyltransferase enzymes that catalyze the transfer of xylose from UDP-α-D-xylose onto β(1,4)-linked glucan chains have been reported from Arabidopsis thaliana [PMID 12032363, 16982611, 18557833]. Two of the enzymes (AT3G62720 and AT4G02500) were shown to preferentially add one xylose to unsubstituted glucans at the second position from the non-reducing end. When using cellohexaose (GGGGGG), the preferred substrate, the enzymes produced mostly GGXGGG, with GGXXGG also formed after long incubations with a high substrate ratio [PMID 16982611]. While the activity of the third enzyme, AT1G74380, has not been well characterized, it has been shown that a mutant lacking it shows a reduced xyloglucan content [PMID 18557833]. A xyloglucan galactosyltransferase (AT2G20370) that attaches an α-L-D-galactose residue specifically to the third xylose residue within the XXXG core structure has been reported from Arabidopsis [PMID 12837954]. Other galactosyltransferases may be necessary for galactosylation of other opsitions [PMID 15020758]. Finally, the Arabidopsis xyloglucan α-1,2-fucosyltransferase (AT2G03220) that attaches an α-L-fucose residue to the third xylose residue within the XXXG core structure has been identified and characterized [PMID 11854459].

Steps:
1. UDP-α-D-glucose + a 1,4-β-D-glucan => a 1,4-β-D-glucan + UDP (EC 2.4.1.168; RXN-12419)
   no enzyme is linked to this step in the database
2. a 1,4-β-D-glucan + UDP-α-D-xylose => a GXGG xylogulcan + UDP (EC 2.4.2.39; RXN-9461)
   enzyme: xyloglucan 6-xylosyltransferase, encoded by CAJAN_41571.1, CAJAN_42224.1, CAJAN_09325.1, CAJAN_25061.1, CAJAN_45459.1, CAJAN_12898.1, CAJAN_24456.1, CAJAN_24486.1, CAJAN_05258.1, CAJAN_06187.1, CAJAN_14060.1, CAJAN_38186.1, CAJAN_33564.1, CAJAN_33578.1, CAJAN_34833.1, CAJAN_24829.1, CAJAN_40121.1, CAJAN_45571.1, CAJAN_00054.1, CAJAN_01656.1, CAJAN_16506.1, CAJAN_17017.1, CAJAN_30643.1
3. a GXGG xylogulcan + 2 UDP-α-D-xylose => an XXXG xylogulcan + 2 UDP + 2 H+ (EC 2.4.2.39; RXN-12415)
   enzyme: xyloglucan 6-xylosyltransferase, encoded by CAJAN_41571.1, CAJAN_42224.1, CAJAN_09325.1, CAJAN_25061.1, CAJAN_45459.1, CAJAN_12898.1, CAJAN_24456.1, CAJAN_24486.1, CAJAN_05258.1, CAJAN_06187.1, CAJAN_14060.1, CAJAN_38186.1, CAJAN_33564.1, CAJAN_33578.1, CAJAN_34833.1, CAJAN_24829.1, CAJAN_40121.1, CAJAN_45571.1, CAJAN_00054.1, CAJAN_01656.1, CAJAN_16506.1, CAJAN_17017.1, CAJAN_30643.1
4. UDP-α-D-galactose + an XXXG xylogulcan => an XXLG xylogulcan + UDP (RXN-9462)
   enzyme: xyloglucan galactosyltransferase, encoded by CAJAN_18923.1, CAJAN_11343.1, CAJAN_13199.1, CAJAN_29384.1, CAJAN_07455.1, CAJAN_02223.1, CAJAN_16456.1, CAJAN_03186.1, CAJAN_04274.1
5. UDP-α-D-galactose + an XXLG xylogulcan => an XLLG xylogulcan + UDP (RXN-12418)
   no enzyme is linked to this step in the database
6. GDP-β-L-fucose + an XLLG xylogulcan => an XLFG xylogulcan + GDP + H+ (EC 2.4.1; RXN-9463)
   no enzyme is linked to this step in the database

Genes (32): CAJAN_41571.1, CAJAN_42224.1, CAJAN_09325.1, CAJAN_25061.1, CAJAN_45459.1, CAJAN_12898.1, CAJAN_24456.1, CAJAN_24486.1, CAJAN_05258.1, CAJAN_06187.1, CAJAN_14060.1, CAJAN_38186.1, CAJAN_33564.1, CAJAN_33578.1, CAJAN_34833.1, CAJAN_24829.1, CAJAN_40121.1, CAJAN_45571.1, CAJAN_00054.1, CAJAN_01656.1, CAJAN_16506.1, CAJAN_17017.1, CAJAN_30643.1, CAJAN_18923.1, CAJAN_11343.1, CAJAN_13199.1, CAJAN_29384.1, CAJAN_07455.1, CAJAN_02223.1, CAJAN_16456.1, CAJAN_03186.1, CAJAN_04274.1
